A KEGG organism pathway
Organism: Salinivirga cyanobacteriivorans (Prokaryotes > Bacteria > Bacteroidota > Salinivirga)
Genes are placed on KEGG's reference pathway by orthology. The organism may not use every step.

## Genes
* mfd (L21SP5_01737): Transcription-repair-coupling factor [K03723; EC 5.6.2.4]
* uvrA_1 (L21SP5_00298): Excinuclease ABC subunit A [K03701]
* uvrA_2 (L21SP5_01445): Excinuclease ABC subunit A [K03701]
* uvrB (L21SP5_03527): Excinuclease ABC subunit B [K03702]
* uvrC (L21SP5_02056): Excinuclease ABC subunit C [K03703]
* pcrA_2 (L21SP5_03329): ATP-dependent DNA helicase PcrA [K03657; EC 5.6.2.4]
* polA (L21SP5_01994): DNA polymerase I [K02335; EC 2.7.7.7]
* ligA (L21SP5_00863): DNA ligase [K01972; EC 6.5.1.2]

Name of this pathway: Nucleotide excision repair - Salinivirga cyanobacteriivorans
KEGG pathway blq03420
Class: Genetic Information Processing > Replication and repair
